CDK4: predicted functional interactions
Reactome functional interaction network. Organism: Homo sapiens.

- CDK4 has a predicted functional interaction (classifier score) with AKT1 (0.93), BECN1 (0.90), CCNA2 (0.91), CCNB1 (0.88), CDC7 (0.92), CDK1 (0.94), CDK13 (0.92), CDK3 (0.95), CHEK1 (0.88), CHEK2 (0.91), CUL1 (0.89), FZR1 (0.89), HRAS (0.88), HSP90AA1 (0.95), HSP90AB1 (0.92), HSPA8 (0.94), IQGAP1 (0.89), KAT2A (0.89), KRAS (0.88), MAP2K5 (0.92), MAPK14 (0.95), MAPK8 (0.88), MAPRE2 (0.93), MCM2 (0.94), NRAS (0.88), PDGFRA (0.88), PHB1 (0.90), PLK1 (0.94), PPP1CC (0.93), PRKAA1 (0.92), RIN3 (0.89), RIT1 (0.92), RRM1 (0.88), SMC3 (0.89), STK11 (0.88), TOP1 (0.90), TUBB (0.88).